Reproductive meristem phase change

Organism: Vigna radiata
Source: Plant Reactome R-VRA-9608575; GO: vegetative to reproductive phase transition of meristem (GO:0010228)

Inferred computationally, by protein orthology, from the curated rice pathway; names of forms and residue numbers follow that pathway's proteins.

Parent pathway: Reproductive structure development

Steps (the source gives no order; links and order are inferred where one step's product is used by another):

Step 1: Localization of GRF6
Inputs: LOC106764946 [cytosol]
Outputs: LOC106764946 [nucleoplasm]
Leads to: step 2

Step 2: GRF6:GIF1 complex formation
Inputs: Homologues of GIF1 + LOC106764946
Outputs: GRF6:GIF1 complex
Compartment: nucleoplasm
Where:
  Homologues of GIF1 = any of LOC106754076, LOC106770989
  GRF6:GIF1 complex = complex of Homologues of GIF1, LOC106764946

Step 3: Localization of GAMYB
Inputs: LOC106780692 [cytosol]
Outputs: LOC106780692 [nucleoplasm]

Step 4: Localization of SPL17
Inputs: LOC106757849 [cytosol]
Outputs: LOC106757849 [nucleoplasm]

Step 5: Localization of IDS1
Inputs: Homologues of IDS1 [cytosol]
Outputs: Homologues of IDS1 [nucleoplasm]
Where:
  Homologues of IDS1 = any of LOC106756828, LOC106759345, LOC106756487

Step 6: Localization of SNB
Inputs: Homologues of IDS1 [cytosol]
Outputs: Homologues of IDS1 [nucleoplasm]

Step 7: Localization of SPL14
Inputs: LOC106757849 [cytosol]
Outputs: LOC106757849 [nucleoplasm]

Step 8: Conversion of inactive cytokinin to active cytokinin
Inputs: H2O + 9-ribosyl-trans-zeatin 5'-phosphate [cytosol]
Outputs: trans-zeatin [cytosol] + D-ribose 5-phosphate [cytosol]
Catalyst: Homologues of LOG [cytosol], hydrolase activity, hydrolyzing N-glycosyl compounds (EC 3.2.2)
Where:
  D-ribose 5-phosphate = D-ribofuranose 5-phosphate(2-)
  Homologues of LOG = any of LOC106757432, LOC106771330

Step 9: Localization of AFB2
Inputs: LOC106759310 [cytosol]
Outputs: LOC106759310 [nucleoplasm]

Step 10: Localization of TIR1
Inputs: Homologues of TIR1 [cytosol]
Outputs: Homologues of TIR1 [nucleoplasm]
Where:
  Homologues of TIR1 = any of LOC106757730, LOC106772303

Genes (13): LOC106754076, LOC106756487, LOC106756828, LOC106757432, LOC106757730, LOC106757849, LOC106759310, LOC106759345, LOC106764946, LOC106770989, LOC106771330, LOC106772303, LOC106780692